One subsystem of AGORA2 Anaerococcus rubeinfantis DSM 101186, a genome-scale metabolic model of Anaerococcus rubeinfantis DSM 101186, version 2.01: 6 reactions and 1 gene.

- ATP + Cobinamide + H+ ⇌ Adenosyl cobinamide + triphosphate(5-) in the cytosol. Cobinamide adenyltransferase (EC 2.5.1.17), no gene assigned.
- Adenosyl cobinamide + ATP → Adenosyl cobinamide phosphate + ADP + H+ in the cytosol. Adenosyl cobinamide kinase (EC 2.7.1.156), no gene assigned.
- Adenosyl cobinamide phosphate + GTP + H+ → Adenosine-GDP-cobinamide + Diphosphate in the cytosol. Adenosyl cobinamide phosphate guanyltransferase (EC 2.7.1.156), no gene assigned.
- Adenosine-GDP-cobinamide + N1-(alpha-D-ribosyl)-5,6-dimethylbenzimidazole → Adenosylcobalamin + GMP + H+ in the cytosol. Adenosylcobalamin 5-phosphate synthase (EC 3.1.3.73), no gene assigned.
- N1-(5-Phospho-alpha-D-ribosyl)-5,6-dimethylbenzimidazole + H2O → phosphate + N1-(alpha-D-ribosyl)-5,6-dimethylbenzimidazole in the cytosol. alpha-ribazole 5-phosphate phosphatase (EC 3.1.3.-), no gene assigned.
- Co2+ + sirohydrochlorin → cobalt-precorrin 2 + H+ in the cytosol. sirohydrochlorin cobaltochelatase, irreversible (EC 4.99.1.3), encoded by BN3265_RS00960.

Subsystem: Vitamin B12 metabolism